# Vesicle trafficking > post-Golgi trafficking > vesicle tethering > Golgin-mediated tethering > golgin (CASP)

Organism: Chara braunii
Source: MapMan bin assignment (PLAZA 5.0)

Genes assigned to this bin (1):
- CBR_g38539

Identifier: 22.3.4.10.2
Parent bin: Vesicle trafficking > post-Golgi trafficking > vesicle tethering > Golgin-mediated tethering
